Organism: Streptococcus macacae NCTC 11558. Proteins placed by automatic annotation (unreviewed entries).

Sub-pathway: AMP from IMP
Step 1 of 2: adenylosuccinate synthase (EC 6.3.4.4). Genes: purA (STRMA_1468, G5JW54)
  IMP + L-aspartate + GTP = N(6)-(1,2-dicarboxyethyl)-AMP + GDP + phosphate + 2 H(+) [RHEA:15753]
Step 2 of 2: adenylosuccinate lyase (EC 4.3.2.2). Genes: purB (STRMA_1674, G5JXQ0)
  (2S)-2-[5-amino-1-(5-phospho-beta-D-ribosyl)imidazole-4-carboxamido]succinate = 5-amino-1-(5-phospho-beta-D-ribosyl)imidazole-4-carboxamide + fumarate [RHEA:23920]
  N(6)-(1,2-dicarboxyethyl)-AMP = fumarate + AMP [RHEA:16853]

Pathway: AMP biosynthesis via de novo pathway (purine metabolism) in Streptococcus macacae NCTC 11558.
